AGORA2 Bacteroides fragilis ERR2221268: Fatty acid oxidation
Organism: Bacteroides fragilis ERR2221268
3 reactions and 6 genes.

reaction | equation | compartment | EC | gene rule | PMID
ACCOAC: Acetyl Coenzyme A Carboxylase | Acetyl-CoA + ATP + Bicarbonate → ADP + proton + Malonyl-CoA + hydrogenphosphate | cytosol | 6.4.1.2 | ERR2221268.contigs.RAST.CDS.2279 or ERR2221268.contigs.RAST.CDS.2102 | -
MCOATA: Malonyl Coenzyme A-Acp Transacylase | acyl carrier protein + Malonyl-CoA ⇌ Coenzyme A + Malonyl-[acyl-carrier protein] | cytosol | 2.3.1.85 | ERR2221268.contigs.RAST.CDS.2770 | -
ACOATA: Acetyl Coenzyme A Acp Transacylase | acyl carrier protein + Acetyl-CoA ⇌ Acetyl-ACP + Coenzyme A | cytosol | 2.3.1.38 | ERR2221268.contigs.RAST.CDS.3235 and (ERR2221268.contigs.RAST.CDS.3594 or ERR2221268.contigs.RAST.CDS.2542) | -

Genes: ERR2221268.contigs.RAST.CDS.2279, ERR2221268.contigs.RAST.CDS.2102, ERR2221268.contigs.RAST.CDS.3235, ERR2221268.contigs.RAST.CDS.3594, ERR2221268.contigs.RAST.CDS.2542, ERR2221268.contigs.RAST.CDS.2770